Phosphatidylinositol phosphate biosynthesis in Haloactinospora alba

Class: Phospholipid metabolism. Proteins placed by automatic annotation (unreviewed entries).

Member. Genes: FHX37_1132 (A0A543NHA7)
  1,2-di-(9Z-octadecenoyl)-sn-glycero-3-cytidine-5'-diphosphate + 1D-myo-inositol 3-phosphate = 1,2-di-(9Z-octadecenoyl)-sn-glycero-3-phospho-(1D-myo-inositol-3-phosphate) + CMP + H(+) [RHEA:61216]
  a CDP-1,2-diacyl-sn-glycerol + 1D-myo-inositol 3-phosphate = a 1,2-diacyl-sn-glycero-3-phospho-(1D-myo-inositol-3-phosphate) + CMP + H(+) [RHEA:60504]
